Cofactor and Prosthetic Group Biosynthesis in Lactobacillus curieae CCTCC M 2011381
Subsystem of EMBL GEMs Lactobacillus curieae CCTCC M 2011381, a genome-scale metabolic model of Lactobacillus curieae CCTCC M 2011381. It holds 53 reactions and 37 genes.
The model file names no subsystems; reactions are grouped by the subsystem or pathway that their identifiers have in BiGG, VMH, KEGG or MetaCyc, so a group may be only a fragment of its pathway.

1. 4-aminobenzoate synthase, EC 4.1.3.38
   4-amino-4-deoxychorismate => 4-Aminobenzoate + H+ + Pyruvate  (cytosol)
   Genes: WP_035167295.1

2. Dihydrofolate synthase, EC 6.3.2.17
   ATP + Dihydropteroate + L-Glutamate => ADP + 7,8-Dihydrofolate + H+ + Phosphate  (cytosol)
   Genes: WP_035167174.1 or WP_052127785.1

3. Dihydrofolate reductase, EC 1.5.1.3
   7,8-Dihydrofolate + H+ + Nicotinamide adenine dinucleotide phosphate - reduced <=> Nicotinamide adenine dinucleotide phosphate + 5,6,7,8-Tetrahydrofolate  (cytosol)
   Genes: WP_035167125.1

4. Glutathione oxidoreductase, EC 1.8.1.7
   Oxidized glutathione + H+ + Nicotinamide adenine dinucleotide phosphate - reduced <=> 2 Reduced glutathione + Nicotinamide adenine dinucleotide phosphate  (cytosol)
   Genes: WP_035165776.1 or WP_035165930.1

5. GTP cyclohydrolase I, EC 3.5.4.16
   GTP + H2O => 2-Amino-4-hydroxy-6-(erythro-1,2,3-trihydroxypropyl)dihydropteridine triphosphate + Formate + H+  (cytosol)
   Genes: WP_035167172.1

6. Dihydroneopterin triphosphate pyrophosphatase, EC 3.6.1.67
   2-Amino-4-hydroxy-6-(erythro-1,2,3-trihydroxypropyl)dihydropteridine triphosphate + H2O => Dihydroneopterin monophosphate + H+ + Diphosphate  (cytosol)
   Genes: WP_035167104.1

7. Dihydroneopterin monophosphate dephosphorylase, EC 3.6.1.-
   Dihydroneopterin monophosphate + H2O => Dihydroneopterin + Phosphate  (cytosol)
   Genes: WP_035167104.1

8. GTP diphosphokinase, EC 2.7.6.5
   ATP + GTP => AMP + Guanosine 3'-diphosphate 5'-triphosphate + H+  (cytosol)
   Genes: WP_035167035.1 or WP_035168598.1

9. Guanosine 3'-diphosphate 5'-triphosphate 3'-diphosphatase, EC 3.1.7.2
   Guanosine 3'-diphosphate 5'-triphosphate + H2O => GTP + Diphosphate  (cytosol)

10. Hydroxyethylthiazole kinase, EC 2.7.1.50
   4-Methyl-5-(2-hydroxyethyl)-thiazole + ATP => 4-Methyl-5-(2-phosphoethyl)-thiazole + ADP + H+  (cytosol)
   Genes: WP_035166011.1

11. Thiamine-phosphate diphosphorylase, EC 2.5.1.3
   2-Methyl-4-amino-5-hydroxymethylpyrimidine diphosphate + 4-Methyl-5-(2-phosphoethyl)-thiazole + H+ => Diphosphate + Thiamin monophosphate  (cytosol)
   Genes: WP_035166009.1

12. Thiamine-phosphate kinase, EC 2.7.4.16
   ATP + Thiamin monophosphate => ADP + Thiamine diphosphate  (cytosol)
   Genes: WP_035166926.1

13. Hydroxymethylpyrimidine kinase (ATP), EC 2.7.1.49
   4-Amino-5-hydroxymethyl-2-methylpyrimidine + ATP => 4-Amino-2-methyl-5-phosphomethylpyrimidine + ADP + H+  (cytosol)
   Genes: WP_035166010.1 or WP_035166632.1

14. Phosphomethylpyrimidine kinase, EC 2.7.4.7
   4-Amino-2-methyl-5-phosphomethylpyrimidine + ATP => 2-Methyl-4-amino-5-hydroxymethylpyrimidine diphosphate + ADP  (cytosol)
   Genes: WP_035166010.1

15. 2-Methyl-4-amino-5-hydroxymethylpyrimidine diphosphatase
   2-Methyl-4-amino-5-hydroxymethylpyrimidine diphosphate + H2O => 4-Amino-2-methyl-5-phosphomethylpyrimidine + H+ + Phosphate  (cytosol)
   Genes: WP_035167401.1

16. Isopentenyl-diphosphate D-isomerase, EC 5.3.3.2
   Isopentenyl diphosphate <=> Dimethylallyl diphosphate  (cytosol)
   Genes: WP_035167139.1

17. Dimethylallyltranstransferase, EC 2.5.1.1
   Dimethylallyl diphosphate + Isopentenyl diphosphate => Geranyl diphosphate + Diphosphate  (cytosol)
   Genes: WP_035167246.1

18. Geranyltranstransferase, EC 2.5.1.10
   Geranyl diphosphate + Isopentenyl diphosphate => Farnesyl diphosphate + Diphosphate  (cytosol)
   Genes: WP_035167246.1

19. Octaprenyl pyrophosphate synthase, EC 2.5.1.90
   Farnesyl diphosphate + 5 Isopentenyl diphosphate => All-trans-Octaprenyl diphosphate + 5 Diphosphate  (cytosol)

20. 1,4-dihydroxy-2-naphthoate octaprenyltransferase
   1,4-Dihydroxy-2-naphthoate + All-trans-Octaprenyl diphosphate => 2-Demethylmenaquinone 8 + CO2 + H+ + Diphosphate  (cytosol)
   Genes: WP_035166696.1

21. 3-methyl-2-oxobutanoate hydroxymethyltransferase, EC 2.1.2.11
   3-Methyl-2-oxobutanoate + H2O + 5,10-Methylenetetrahydrofolate => 2-Dehydropantoate + 5,6,7,8-Tetrahydrofolate  (cytosol)

22. 2-dehydropantoate 2-reductase, EC 1.1.1.169
   2-Dehydropantoate + H+ + Nicotinamide adenine dinucleotide phosphate - reduced => Nicotinamide adenine dinucleotide phosphate + (R)-Pantoate  (cytosol)
   Genes: WP_035166047.1

23. Pantothenate synthase, EC 6.3.2.1
   Beta-Alanine + ATP + (R)-Pantoate => AMP + H+ + (R)-Pantothenate + Diphosphate  (cytosol)

24. Pantothenate kinase, EC 2.7.1.33
   ATP + (R)-Pantothenate => D-4'-Phosphopantothenate + ADP + H+  (cytosol)
   Genes: WP_035168063.1

25. Phosphopantothenate-cysteine ligase, EC 6.3.2.5
   D-4'-Phosphopantothenate + CTP + L-Cysteine => N-((R)-4-Phosphopantothenoyl)-L-cysteine + CMP + H+ + Diphosphate  (cytosol)
   Genes: WP_035167234.1

26. Phosphopantothenoylcysteine decarboxylase, EC 4.1.1.36
   N-((R)-4-Phosphopantothenoyl)-L-cysteine + H+ => CO2 + Pantetheine 4'-phosphate  (cytosol)
   Genes: WP_035167234.1

27. Pantetheine-phosphate adenylyltransferase, EC 2.7.7.3
   ATP + H+ + Pantetheine 4'-phosphate => Dephospho-CoA + Diphosphate  (cytosol)
   Genes: WP_035168490.1

28. Dephospho-CoA kinase, EC 2.7.1.24
   ATP + Dephospho-CoA => ADP + Coenzyme A + H+  (cytosol)
   Genes: WP_035167352.1

29. NAD diphosphatase, EC 3.6.1.9
   H2O + Nicotinamide adenine dinucleotide => AMP + 2 H+ + NMN  (cytosol)
   Genes: WP_035168216.1

30. Nicotinamide-nucleotide adenylyltransferase, EC 2.7.7.18
   ATP + H+ + NMN => Nicotinamide adenine dinucleotide + Diphosphate  (cytosol)
   Genes: WP_035167329.1

31. NAD kinase, EC 2.7.1.23
   ATP + Nicotinamide adenine dinucleotide => ADP + H+ + Nicotinamide adenine dinucleotide phosphate  (cytosol)
   Genes: WP_035168596.1

32. NADP phosphatase, EC 3.1.3.-
   H2O + Nicotinamide adenine dinucleotide phosphate => Nicotinamide adenine dinucleotide + Phosphate  (cytosol)

33. NAD synthase (nh3), EC 6.3.1.5
   ATP + Deamino-NAD+ + Ammonium => AMP + H+ + Nicotinamide adenine dinucleotide + Diphosphate  (cytosol)
   Genes: WP_035167644.1

34. Nicotinamidase, EC 3.5.1.19
   H2O + Nicotinamide => Nicotinate + Ammonium  (cytosol)
   Genes: WP_035166848.1

35. Naphthoate synthase, EC 4.1.3.36
   O-Succinylbenzoyl-CoA => Coenzyme A + 1,4-Dihydroxy-2-naphthoate  (cytosol)

36. Riboflavin kinase, EC 2.7.1.26
   ATP + Riboflavin => ADP + FMN + H+  (cytosol)
   Genes: WP_035167024.1

37. FMN adenylyltransferase, EC 2.7.7.2
   ATP + FMN + H+ => Flavin adenine dinucleotide oxidized + Diphosphate  (cytosol)
   Genes: WP_035167024.1

38. FMN reductase, EC 1.5.1.42
   FMN + H+ + Nicotinamide adenine dinucleotide - reduced => Reduced FMN + Nicotinamide adenine dinucleotide  (cytosol)
   Genes: WP_035165778.1 or WP_035166312.1

39. FMN reductase, EC 1.5.1.39
   FMN + H+ + Nicotinamide adenine dinucleotide phosphate - reduced => Reduced FMN + Nicotinamide adenine dinucleotide phosphate  (cytosol)
   Genes: WP_035166312.1

40. 4-Hydroxy-L-threonine kinase, EC 2.7.1
   4-Hydroxy-L-threonine + ATP => ADP + H+ + O-Phospho-4-hydroxy-L-threonine  (cytosol)

41. 4-Hydroxy-L-threonine synthase, EC 4.2.3.1
   H2O + O-Phospho-4-hydroxy-L-threonine => 4-Hydroxy-L-threonine + Phosphate  (cytosol)
   Genes: WP_035166596.1

42. D-alanine transaminase
   D-Alanine + Pyridoxal 5'-phosphate => Pyridoxamine 5'-phosphate + Pyruvate  (cytosol)
   Genes: WP_035166880.1

43. Hypothetical enyme, EC 3.1.3.74
   H2O + Pyridoxamine 5'-phosphate => Phosphate + Pyridoxamine  (cytosol)
   Genes: WP_035166995.1

44. Pyridoxamine kinase, EC 2.7.1.35
   ATP + Pyridoxamine => ADP + H+ + Pyridoxamine 5'-phosphate  (cytosol)
   Genes: WP_035166632.1

45. Pyridoxamine 5'-phosphate oxidase, EC 1.4.3.5
   H2O + O2 + Pyridoxamine 5'-phosphate => Hydrogen peroxide + Ammonium + Pyridoxal 5'-phosphate  (cytosol)
   Genes: WP_035167867.1

46. Alanine transaminase
   L-Alanine + Pyridoxal 5'-phosphate => Pyridoxamine 5'-phosphate + Pyruvate  (cytosol)
   Genes: WP_035166880.1

47. Pyridoxal 5-phosphate phosphatase, EC 3.1.3.74
   H2O + Pyridoxal 5'-phosphate => Phosphate + Pyridoxal  (cytosol)
   Genes: WP_035166995.1 or WP_035167401.1 or WP_035168703.1

48. Pyridoxal kinase, EC 2.7.1.35
   ATP + Pyridoxal => ADP + H+ + Pyridoxal 5'-phosphate  (cytosol)
   Genes: WP_035166632.1

49. Fe(III) reduction
   Flavin adenine dinucleotide reduced + 2 Fe3+ => Flavin adenine dinucleotide oxidized + 2 Fe2+ + 2 H+  (cytosol)

50. Iron-sulfur cluster repair
   [3Fe-4S] damaged iron-sulfur cluster + Fe2+ => [4Fe-4S] iron-sulfur cluster  (cytosol)

51. Iron-sulfur cluster damage (peroxide, spontaneous)
   2 [4Fe-4S] iron-sulfur cluster + 2 H+ + Hydrogen peroxide => 2 [3Fe-4S] damaged iron-sulfur cluster + 2 Fe3+ + 2 H2O  (cytosol)
   Genes: none (spontaneous)

52. Pyridoxine 5-phosphate phosphatase, EC 3.1.3.74
   H2O + Pyridoxine 5'-phosphate => Phosphate + Pyridoxine  (cytosol)
   Genes: WP_035166995.1 or WP_035168703.1

53. Pyridoxine kinase, EC 2.7.1.35
   ATP + Pyridoxine => ADP + H+ + Pyridoxine 5'-phosphate  (cytosol)
   Genes: WP_035166632.1